L-proline biosynthesis in Marinobacterium marinum

Class: Amino-acid biosynthesis. Proteins placed by automatic annotation (unreviewed entries).

Sub-pathway: L-glutamate 5-semialdehyde from L-glutamate
Step 1 of 2: glutamate 5-kinase (EC 2.7.2.11). Genes: proB (H1S06_01905, A0A7W1WVS0)
  L-glutamate + ATP = L-glutamyl 5-phosphate + ADP [RHEA:14877]
Step 2 of 2: glutamate-5-semialdehyde dehydrogenase (EC 1.2.1.41). Genes: proA (H1S06_13850, A0A7W1X0D2)
  L-glutamate 5-semialdehyde + phosphate + NADP(+) = L-glutamyl 5-phosphate + NADPH + H(+) [RHEA:19541]

Sub-pathway: L-proline from L-glutamate 5-semialdehyde
Step 1 of 1: pyrroline-5-carboxylate reductase (EC 1.5.1.2). Genes: proC (H1S06_14980, A0A7W1X0J6)
  L-proline + NAD(+) = (S)-1-pyrroline-5-carboxylate + NADH + 2 H(+) [RHEA:14105]
  L-proline + NADP(+) = (S)-1-pyrroline-5-carboxylate + NADPH + 2 H(+) [RHEA:14109]
